Coenzyme A biosynthesis in Pectobacterium carotovorum subsp. carotovorum PC1

Class: Cofactor biosynthesis. Proteins placed by automatic annotation (unreviewed entries).

Sub-pathway: CoA from (R)-pantothenate
Step 3 of 5: phosphopantothenoylcysteine decarboxylase (EC 4.1.1.36); phosphopantothenate--cysteine ligase (CTP) (EC 6.3.2.5). Genes: coaBC (PC1_4101, C6DIC2)
  N-[(R)-4-phosphopantothenoyl]-L-cysteine + H(+) = (R)-4'-phosphopantetheine + CO2 [RHEA:16793]
  (R)-4'-phosphopantothenate + L-cysteine + CTP = N-[(R)-4-phosphopantothenoyl]-L-cysteine + CMP + diphosphate + H(+) [RHEA:19397]
Step 5 of 5: dephospho-CoA kinase (EC 2.7.1.24). Genes: coaE (PC1_3579, C6DET0)
  3'-dephospho-CoA + ATP = ADP + CoA + H(+) [RHEA:18245]
